# Ribosome - Microbacterium lushaniae
KEGG pathway mlz03010
Organism: Microbacterium lushaniae (Prokaryotes > Bacteria > Actinomycetota > Microbacterium)
Genes are placed on KEGG's reference pathway by orthology. The organism may not use every step.
Class: Genetic Information Processing > Translation

Genes
- F6J85_06095: 16S ribosomal RNA [K01977]
- F6J85_12220: 16S ribosomal RNA [K01977]
- F6J85_06100: 23S ribosomal RNA [K01980]
- F6J85_12215: 23S ribosomal RNA [K01980]
- rrf (F6J85_06105): 5S ribosomal RNA [K01985]
- rrf (F6J85_12210): 5S ribosomal RNA [K01985]
- rpsB (F6J85_09910): 30S ribosomal protein S2 [K02967]
- rpsC (F6J85_02545): 30S ribosomal protein S3 [K02982]
- rpsD (F6J85_08460): 30S ribosomal protein S4 [K02986]
- F6J85_02595: 30S ribosomal protein S5 [K02988]
- F6J85_17500: 30S ribosomal protein S6 [K02990]
- rpsG (F6J85_02475): 30S ribosomal protein S7 [K02992]
- rpsH (F6J85_02580): 30S ribosomal protein S8 [K02994]
- rpsI (F6J85_03035): 30S ribosomal protein S9 [K02996]
- rpsJ (F6J85_02510): 30S ribosomal protein S10 [K02946]
- rpsK (F6J85_02650): 30S ribosomal protein S11 [K02948]
- F6J85_02470: 30S ribosomal protein S12 [K02950]
- rpsM (F6J85_02645): 30S ribosomal protein S13 [K02952]
- rpsN (F6J85_17265): 30S ribosomal protein S14 [K02954]
- rpsO (F6J85_05755): 30S ribosomal protein S15 [K02956]
- F6J85_09990: 30S ribosomal protein S16 [K02959]
- rpsQ (F6J85_02560): 30S ribosomal protein S17 [K02961]
- rpsR (F6J85_17490): 30S ribosomal protein S18 [K02963]
- rpsS (F6J85_02535): 30S ribosomal protein S19 [K02965]
- F6J85_09235: 30S ribosomal protein S20 [K02968]
- F6J85_13565: 50S ribosomal protein L1 [K02863]
- rplB (F6J85_02530): 50S ribosomal protein L2 [K02886]
- F6J85_02515: 50S ribosomal protein L3 [K02906]
- rplD (F6J85_02520): 50S ribosomal protein L4 [K02926]
- rplE (F6J85_02575): 50S ribosomal protein L5 [K02931]
- F6J85_02585: 50S ribosomal protein L6 [K02933]
- F6J85_17485: 50S ribosomal protein L9 [K02939]
- F6J85_13450: 50S ribosomal protein L10 [K02864]
- rplK (F6J85_13570): 50S ribosomal protein L11 [K02867]
- F6J85_13445: 50S ribosomal protein L7/L12 [K02935]
- rplM (F6J85_03030): 50S ribosomal protein L13 [K02871]
- rplN (F6J85_02565): 50S ribosomal protein L14 [K02874]
- F6J85_02605: 50S ribosomal protein L15 [K02876]
- rplP (F6J85_02550): 50S ribosomal protein L16 [K02878]
- F6J85_02660: 50S ribosomal protein L17 [K02879]
- F6J85_02590: 50S ribosomal protein L18 [K02881]
- F6J85_09960: 50S ribosomal protein L19 [K02884]
- rplT (F6J85_05995): 50S ribosomal protein L20 [K02887]
- rplU (F6J85_09460): 50S ribosomal protein L21 [K02888]
- F6J85_02540: 50S ribosomal protein L22 [K02890]
- F6J85_02525: 50S ribosomal protein L23 [K02892]
- F6J85_02570: 50S ribosomal protein L24 [K02895]
- F6J85_11565: 50S ribosomal protein L25/general stress protein Ctc [K02897]
- F6J85_09455: 50S ribosomal protein L27 [K02899]
- rpmB (F6J85_17275): 50S ribosomal protein L28 [K02902]
- F6J85_02555: 50S ribosomal protein L29 [K02904]
- rpmD (F6J85_02600): 50S ribosomal protein L30 [K02907]
- F6J85_07595: type B 50S ribosomal protein L31 [K02909]
- rpmF (F6J85_10060): 50S ribosomal protein L32 [K02911]
- rpmG (F6J85_17270): 50S ribosomal protein L33 [K02913]
- F6J85_17585: 50S ribosomal protein L34 [K02914]
- rpmI (F6J85_05990): 50S ribosomal protein L35 [K02916]
- rpmJ (F6J85_02640): 50S ribosomal protein L36 [K02919]
